Type II secretion/Type IV pili in Granulicatella adiacens FDAARGOS 1477

Genome GCF_019931005.1 (Bacilli); 4 of 27 orthologous groups present.

- GspE, Type II secretion system/type IV pilus assembly ATPase GspE/PulE/PilB (COG2804): K8O88_RS01265 (WP_005605077.1, 356 aa)
- GspF, Type II secretion system/type IV pilus membrane platform protein GspF/PulF/PilC (COG1459): K8O88_RS01260 (WP_233420201.1, 328 aa)
- GspO, Type II secretion system/type IV prepilin peptidase GspO/PulO/PilD (COG1989): K8O88_RS01930 (WP_005604861.1, 241 aa)
- GspO, Type II secretion system/type IV prepilin peptidase GspO/PulO/PilD (COG2165): K8O88_RS01240 (WP_039848731.1, 170 aa), K8O88_RS01250 (WP_005605082.1, 142 aa)
Not found in this genome: EpsS (COG6003), FimT (COG4970), GspC (COG3031), GspD (COG1450), GspL (COG4972), GspM (COG3166), GspN (COG6001), GspS (COG6002), ComE (COG4796), PulJ (COG4795), PilO (COG3167), FimV (COG3170), PilA (COG4969), PilE (COG4968), PilF (COG3063), PilJ (COG6004), PilT (COG2805), PilV (COG4967), PilW (COG4966), PilX (COG4726), PilY1 (COG3419), PilX2 (COG6006), PilY2 (COG6005)
